Propanoate metabolism in Lactobacillus sp.
Subsystem of Lactobacillus sp. N54.MGS-719 (Tjmoutinho/Lactobacillus), a genome-scale metabolic model of Lactobacillus sp.. It holds 6 reactions and 9 genes.
The model file names no subsystems; reactions are grouped by the subsystem or pathway that their identifiers have in BiGG, VMH, KEGG or MetaCyc, so a group may be only a fragment of its pathway.

1. (S)-2-Methyl-3-oxopropanoyl-CoA:pyruvate carboxyltransferase (rxn00678_c), EC 2.1.3.1
   Pyruvate + D-methylmalonyl-CoA <=> Oxaloacetate + Propionyl-CoA  (cytosol)
   Genes: 1637512_._3_._peg_._657

2. Malonyl-CoA:pyruvate carboxytransferase (rxn00258_c), EC 2.1.3.1
   Pyruvate + Malonyl-CoA <=> Acetyl-CoA + Oxaloacetate  (cytosol)
   Genes: 1637512_._3_._peg_._657

3. propanoyl-CoA:phosphate propanoyltransferase (rxn00670_c), EC 2.3.1.-, 2.3.1.222, 2.3.1.8
   Phosphate + Propionyl-CoA <=> CoA + Propionyl phosphate  (cytosol)
   Genes: 1637512_._3_._peg_._104

4. ATP:propanoate phosphotransferase (rxn00985_c), EC 2.7.2.1, 2.7.2.15
   ATP + Propionate <=> ADP + Propionyl phosphate  (cytosol)
   Genes: 1637512_._3_._peg_._1339 or 1637512_._3_._peg_._1363 or 1637512_._3_._peg_._68

5. 3-oxopropanoate:NADP+ oxidoreductase (CoA-malonylating) (rxn00532_c), EC 1.2.1.-, 1.2.1.18, 1.2.1.75
   NADP + CoA + 3-Oxopropanoate <=> NADPH + H+ + Malonyl-CoA  (cytosol)
   Genes: 1637512_._3_._peg_._1183

6. 2-Hydroxybutyrate:NAD+ oxidoreductase (rxn00741_c), EC 1.1.1.27
   NAD + 2-Hydroxybutyrate <=> NADH + H+ + 2-Oxobutyrate  (cytosol)
   Genes: 1637512_._3_._peg_._569 or 1637512_._3_._peg_._835 or 1637512_._3_._peg_._894